Organism: Brachypodium distachyon
Source: MapMan bin assignment (PLAZA 5.0)

Genes assigned to this bin (3):
- LOC100822792 (syntaxin-71)
- LOC100835218 (syntaxin-71)
- LOC100845119 (syntaxin-72)

MapMan bin: Vesicle trafficking > post-Golgi trafficking > target membrane fusion > membrane fusion complexes > Qc-type SNARE components > SYP7-group component
Identifier: 22.3.5.1.4.3
Parent bin: Vesicle trafficking > post-Golgi trafficking > target membrane fusion > membrane fusion complexes > Qc-type SNARE components
